Glycosylphosphatidylinositol-anchor biosynthesis in Helobdella robusta

Class: Glycolipid biosynthesis. Proteins placed by automatic annotation (unreviewed entries).

Other members. Genes: 20194983 (T1EEI1), 20195563 (T1EG61), 20195690 (T1EGI8), 20196142 (T1EHU2), 20197706 (T1EMA6), 20198362 (T1EP62), 20210655 (T1FPA8), 20212112 (T1FTG5), 20213904 (T1FYK6), 20214786 (T1G138), 20215190 (T1G292), 20215530 (T1G382), 20216480 (T1G5Y3)
